Lipopolysaccharide biosynthesis - Moraxella canis
KEGG pathway mcah00540
Organism: Moraxella canis (Prokaryotes > Bacteria > other Gammaproteobacteria > Moraxella)
Projected from a reference pathway through KEGG orthologs, so not all of it need apply to this organism.
Only part of this genome's gene assignments is listed here.
Class: Metabolism > Glycan biosynthesis and metabolism

## KDO2-lipid A biosynthesis, Raetz pathway, LpxL-LpxM type (module M00060, partly present)
Step 1: UDP-N-acetyl-alpha-D-glucosamine => UDP-3-O-(3-hydroxytetradecanoyl)-N-acetylglucosamine. (3R)-3-Hydroxytetradecanoyl-[acyl-carrier protein] + UDP-N-acetyl-alpha-D-glucosamine <=> Acyl-carrier protein + UDP-3-O-(3-hydroxytetradecanoyl)-N-acetylglucosamine (R04567, EC 2.3.1.129). Catalysed by UDP-N-acetylglucosamine acyltransferase: lpxA (U0021_07855).
Step 2: UDP-3-O-(3-hydroxytetradecanoyl)-N-acetylglucosamine => UDP-3-O-(3-hydroxytetradecanoyl)-D-glucosamine. UDP-3-O-(3-hydroxytetradecanoyl)-N-acetylglucosamine + H2O <=> UDP-3-O-(3-hydroxytetradecanoyl)-D-glucosamine + Acetate (R04587, EC 3.5.1.108). Catalysed by UDP-3-O-[3-hydroxymyristoyl] N-acetylglucosamine deacetylase: lpxC (U0021_07220).
Step 3: UDP-3-O-(3-hydroxytetradecanoyl)-D-glucosamine => UDP-2,3-bis(3-hydroxytetradecanoyl)glucosamine. UDP-3-O-(3-hydroxytetradecanoyl)-D-glucosamine + (3R)-3-Hydroxytetradecanoyl-[acyl-carrier protein] <=> UDP-2,3-bis(3-hydroxytetradecanoyl)glucosamine + Acyl-carrier protein (R04550, EC 2.3.1.191). Catalysed by UDP-3-O-[3-hydroxymyristoyl] glucosamine N-acyltransferase: lpxD (U0021_07845).
Step 4: UDP-2,3-bis(3-hydroxytetradecanoyl)glucosamine => Lipid X. Reaction R04549.
Step 5: UDP-2,3-bis(3-hydroxytetradecanoyl)glucosamine + Lipid X => Lipid A disaccharide. UDP-2,3-bis(3-hydroxytetradecanoyl)glucosamine + Lipid X <=> UDP + Lipid A disaccharide (R04606, EC 2.4.1.182). Catalysed by lipid-A-disaccharide synthase: lpxB (U0021_01275).
Step 6: Lipid A disaccharide => 2,3,2'3'-Tetrakis(3-hydroxytetradecanoyl)-D-glucosaminyl-1,6-beta-D-glucosamine 1,4'-bisphosphate. ATP + Lipid A disaccharide <=> ADP + 2,3,2'3'-Tetrakis(3-hydroxytetradecanoyl)-D-glucosaminyl-1,6-beta-D-glucosamine 1,4'-bisphosphate (R04657, EC 2.7.1.130). Catalysed by tetraacyldisaccharide 4'-kinase: lpxK (U0021_09500).
Step 7: 2,3,2'3'-Tetrakis(3-hydroxytetradecanoyl)-D-glucosaminyl-1,6-beta-D-glucosamine 1,4'-bisphosphate => 3-Deoxy-D-manno-octulosonyl-lipid IV(A). Reaction R04658.
Step 8: 3-Deoxy-D-manno-octulosonyl-lipid IV(A) => KDO2-lipid IVA. Reaction R05074.
Step 9: KDO2-lipid IVA => Lauroyl-KDO2-lipid IV(A). Reaction R05146.
Step 10: Lauroyl-KDO2-lipid IV(A) => KDO2-lipid A. Reaction R05075.
